Hopanoid biosynthesis in Trinickia terrae

Class: Secondary metabolite biosynthesis. Proteins placed by automatic annotation (unreviewed entries).

Other members. Genes: shc (FAZ69_14630, A0A4U1I574)
